Organism: Desulfuromonas soudanensis WTL, genome GCF_001278055.1 (Thermodesulfobacteriota); 6 of 7 orthologous groups of one pathway present.

- PncA, Ureidoacrylate amidohydrolase (COG1335; EC 3.5.1.110): DSOUD_RS04675 (WP_053549916.1, 190 aa), DSOUD_RS06305 (WP_053550211.1, 189 aa), DSOUD_RS07640 (WP_053550453.1, 182 aa), DSOUD_RS14110 (WP_053551609.1, 265 aa), DSOUD_RS14160 (WP_053551618.1, 215 aa), DSOUD_RS15330 (WP_082351319.1, 253 aa)
  (1) (Z)-3-ureidoacrylate + H2O + H(+) = (Z)-3-aminoacrylate + NH4(+) + CO2. (2) (Z)-2-methylureidoacrylate + H2O + H(+) = (Z)-2-methylaminoacrylate + NH4(+) + CO2
- RidA, Enamine deaminase RidA (COG0251; EC 3.5.99.10): DSOUD_RS08275 (WP_198300386.1, 125 aa)
  (1) 2-iminobutanoate + H2O = 2-oxobutanoate + NH4(+). (2) 2-iminopropanoate + H2O = pyruvate + NH4(+)
- NfnB, Malonic semialdehyde reductase (COG0778; EC 1.1.1.298): DSOUD_RS05760 (WP_232426507.1, 200 aa), DSOUD_RS08890 (WP_053550679.1, 174 aa), DSOUD_RS17010 (WP_053552124.1, 197 aa)
  3-hydroxypropanoate + NADP(+) = 3-oxopropanoate + NADPH + H(+)
- YdfG, 3-hydroxy acid dehydrogenase (COG4221; 1.1.1.298;EC 1.1.1.381): DSOUD_RS16770 (WP_053552084.1, 258 aa)
  3-hydroxypropanoate + NADP(+) = 3-oxopropanoate + NADPH + H(+); L-allo-threonine + NADP(+) = aminoacetone + CO2 + NADPH
- RutF, NADH-flavin reductase (COG1853; EC 1.5.1.42): DSOUD_RS03750 (WP_157671744.1, 177 aa), DSOUD_RS07785 (WP_053550481.1, 190 aa)
  FMNH2 + NAD(+) = FMN + NADH + 2 H(+)
- UraA, Xanthine/uracil permease (COG2233): DSOUD_RS01355 (WP_053549311.1, 423 aa), DSOUD_RS04760 (WP_053549932.1, 423 aa)
Not found in this genome: SsuD (COG2141)

Pathway or system: Pyrimidine degradation.
